Organism: Coffea canephora
Source: MapMan bin assignment (PLAZA 5.0)

Genes assigned to this bin (1):
- Cc07_g17550

MapMan bin: RNA processing > organelle machinery > ribonuclease activities > endoribonuclease (MNU)
Identifier: 16.11.1.7
Parent bin: RNA processing > organelle machinery > ribonuclease activities
